UDP-alpha-D-glucuronate biosynthesis in Zobellia galactanivorans

Class: Nucleotide-sugar biosynthesis. Proteins placed by automatic annotation (unreviewed entries).

Sub-pathway: UDP-alpha-D-glucuronate from UDP-alpha-D-glucose
Step 1 of 1: UDP-glucose 6-dehydrogenase (EC 1.1.1.22). Genes: algD (zobellia_1984, G0L597), ugdH (zobellia_3779, G0L837)
  UDP-alpha-D-glucose + 2 NAD(+) + H2O = UDP-alpha-D-glucuronate + 2 NADH + 3 H(+) [RHEA:23596]
